# Cell cycle - yeast - Malassezia japonica
KEGG pathway mjp04111
Organism: Malassezia japonica (Eukaryotes > Fungi > Basidiomycetes > Malasseziomycetes)
Genes are placed on KEGG's reference pathway by orthology. The organism may not use every step.
Only part of this genome's gene assignments is listed here.
Class: Cellular Processes > Cell growth and death

Mitotic cell cycle progression is accomplished through a reproducible sequence of events, DNA replication (S phase) and mitosis (M phase) separated temporally by gaps (G1 and G2 phases). G1, S, and G2 phases are collectively known as interphase. In yeast Cdc28 is the catalytic subunit of the cyclin-dependent kinase (CDK). At G1 phase Cdc28 associates with G1-cyclins Cln1 to Cln3, while B-type cyclins Clb1 to Clb6 regulate Cdc28 during S, G2, and M phases. Cln3/Cdc28 activity is required for cells to pass through 'start', the commitment point in G1. When Cln3/Cdc28 accumulates more than a certain threshold, SBF (Swi4/Swi6) and MBF (Mbp1/Swi6) are activated, promoting transcription of Cln1, Cln2, and other genes required for S-phase progression. Cln1 and Cln2 interacting with Cdc28 promote activation of B-type cyclin associated CDK, which drives DNA replication and entry into mitosis. Specifically, Cdc28 association with Clb2 and Clb1 promotes entry into mitosis. Cells suffering from DNA damage, spindle misorientation, or spindle assembly defect do not undergo the metaphase-anaphase transition for chromosome segregation and fail to exit from mitosis. The spindle assembly checkpoint activates Mad2, which in turn prevents chromosome segregation by inhibiting degradation of the securin Pds1. Moreover, Pds1 is phosphorylated and stabilized in response to DNA damage in a Chk1-dependent manner. The spindle checkpoint is also involved in the Cdc14 release from the nucleolus. Cdc14 dephosphorylates Swi5, Sic1, and Cdh1, leading to inhibition of Cdc28 and degradation of cyclin required for mitotic exit.

Interactions and regulation (reference wiring, genes placed by orthology):
- Key: -> activation, -| inhibition, => induced expression, =| repressed expression, --- binding, -+- dissociation, ..> indirect effect, -/- lost interaction, ... state change.
- CDC28_2 ..> MJAP1_000789

Genes:
- MJAP1_000528 (85224177): checkpoint serine/threonine-protein kinase [K02178; EC 2.7.11.1]
- MCM5 (85224196): DNA replication licensing factor MCM5 [K02209; EC 5.6.2.3]
- chk1 (85226850): serine/threonine-protein kinase CHEK1 [K02216; EC 2.7.11.1]
- MCM6 (85224770): DNA replication licensing factor MCM6 [K02542; EC 5.6.2.3]
- MJAP1_003691 (85227342): S-phase kinase-associated protein 1 [K03094]
- CDC53 (85225128): cullin 1 [K03347]
- MKP2 (85224252): mitogen-activated protein kinase 1/3 [K04371; EC 2.7.11.24]
- MJAP1_003833 (85227484): mitogen-activated protein kinase 1/3 [K04371; EC 2.7.11.24]
- PPH1 (85226845): serine/threonine-protein phosphatase 2A catalytic subunit [K04382; EC 3.1.3.16]
- CDC28_2 (85227933): cyclin-dependent kinase [K04563; EC 2.7.11.22]
- MJAP1_000789 (85224438): negative regulator of the PHO system [K06655; EC 2.7.11.22]
- DBF2 (85225654): cell cycle protein kinase DBF2 [K06684; EC 2.7.11.-]
- MJAP1_002203 (85225854): F-box and WD-40 domain protein MET30 [K10259]
